S phase

Organism: Oryza sativa Indica Group
Source: Plant Reactome R-OSI-9675781; GO: mitotic S phase (GO:0000084)

Inferred computationally, by protein orthology, from the curated rice pathway; names of forms and residue numbers follow that pathway's proteins.

Part of: Mitosis
Child pathways:
- Synthesis of DNA

Genes (sub-pathways included) (30): BGIOSGA000426, BGIOSGA001996, BGIOSGA002167, BGIOSGA003718, BGIOSGA005509, BGIOSGA009238, BGIOSGA009665, BGIOSGA011533, BGIOSGA016942, BGIOSGA017006, BGIOSGA019037, BGIOSGA019166, BGIOSGA019232, BGIOSGA019963, BGIOSGA020620, BGIOSGA024439, BGIOSGA029425, BGIOSGA031653, BGIOSGA034372, BGIOSGA034719, BGIOSGA035474, BGIOSGA036396, BGIOSGA036924, BGIOSGA037089, FEN1a, MCM3, MCM5, MCM6, MCM7, OsI_36121